A KEGG organism pathway
Organism: Rana temporaria (common frog) (Eukaryotes > Animals > Amphibians > Anura)
Genes are placed on KEGG's reference pathway by orthology. The organism may not use every step.

Reaction sequence 1
1. L-Tyrosine => 3-(4-Hydroxyphenyl)pyruvate. L-Tyrosine + 2-Oxoglutarate <=> 3-(4-Hydroxyphenyl)pyruvate + L-Glutamate (R00734, EC 2.6.1.1, 2.6.1.5). Catalysed by tyrosine aminotransferase: TAT (120917939); aspartate aminotransferase, cytoplasmic: 120933114, GOT1 (120946671); aspartate aminotransferase, mitochondrial: GOT2 (120917770). Alternatively: L-Tyrosine + H2O + Oxygen <=> 3-(4-Hydroxyphenyl)pyruvate + Ammonia + Hydrogen peroxide (R00729, EC 1.4.3.2). Catalysed by L-amino-acid oxidase: 120915363, 120915364, 120915365, 120915366.
2. 3-(4-Hydroxyphenyl)pyruvate => Homogentisate. 3-(4-Hydroxyphenyl)pyruvate + Oxygen <=> Homogentisate + CO2 (R02521, EC 1.13.11.27). Catalysed by 4-hydroxyphenylpyruvate dioxygenase: 120927537, HPD (120933674).
3. Homogentisate => 4-Maleylacetoacetate. Homogentisate + Oxygen <=> 4-Maleylacetoacetate (R02519, EC 1.13.11.5). Catalysed by homogentisate 1,2-dioxygenase: HGD (120928098).
4. 4-Maleylacetoacetate <=> 4-Fumarylacetoacetate (R03181, EC 5.2.1.2). Catalysed by maleylacetoacetate isomerase: GSTZ1 (120921045).
5. 4-Fumarylacetoacetate => Acetoacetate + Fumarate. Acetoacetate + Fumarate <=> 4-Fumarylacetoacetate + H2O (R01364, EC 3.7.1.2). Catalysed by fumarylacetoacetase: FAH (120931064).

Reaction sequence 2
1. L-Tyrosine => 3,4-Dihydroxy-L-phenylalanine. L-Tyrosine + Oxygen <=> 3,4-Dihydroxy-L-phenylalanine + H2O (R00731, EC 1.14.18.1). Catalysed by tyrosinase: 120920386, 120920756, 120920840, 120921028, 120921029, 120928838, TYR (120928968), 120941784, 120941786. Alternatively: Tetrahydrobiopterin + L-Tyrosine + Oxygen <=> 3,4-Dihydroxy-L-phenylalanine + Dihydrobiopterin + H2O (R01815, EC 1.14.16.2). Catalysed by tyrosine 3-monooxygenase: TH (120917287), 120932127.
2. 3,4-Dihydroxy-L-phenylalanine => Dopamine. 3,4-Dihydroxy-L-phenylalanine <=> Dopamine + CO2 (R02080, EC 4.1.1.28). Catalysed by aromatic-L-amino-acid/L-tryptophan decarboxylase: DDC (120940442).
3. Dopamine => L-Noradrenaline. Dopamine + 2 Ascorbate + Oxygen <=> L-Noradrenaline + 2 Monodehydroascorbate + H2O (R02535, EC 1.14.17.1). Catalysed by dopamine beta-monooxygenase: DBH (120913857).
4. L-Noradrenaline => L-Adrenaline. S-Adenosyl-L-methionine + L-Noradrenaline <=> S-Adenosyl-L-homocysteine + L-Adrenaline (R02533, EC 2.1.1.28). Catalysed by phenylethanolamine N-methyltransferase: PNMT (120918714).

Reaction sequence 3
1. L-Tyrosine => 3-Iodo-L-tyrosine. Hydroiodic acid + 3-Iodo-L-tyrosine <=> Iodine + L-Tyrosine (R03539, EC 1.11.1.8). Catalysed by thyroid peroxidase: TPO (120936386).
2. 3-Iodo-L-tyrosine => 3,5-Diiodo-L-tyrosine. Hydroiodic acid + 3,5-Diiodo-L-tyrosine <=> 3-Iodo-L-tyrosine + Iodine (R03973, EC 1.11.1.8). Catalysed by thyroid peroxidase: TPO.
3. 3,5-Diiodo-L-tyrosine => Triiodothyronine. 3-Iodo-L-tyrosine + 3,5-Diiodo-L-tyrosine + Hydrogen peroxide <=> Triiodothyronine + Dehydroalanine + 2 H2O (R03953, EC 1.11.1.8). Catalysed by thyroid peroxidase: TPO.
4. From the product of step 2: 3,5-Diiodo-L-tyrosine => Thyroxine. 2 3,5-Diiodo-L-tyrosine + Hydrogen peroxide <=> Thyroxine + Dehydroalanine + 2 H2O (R03208, EC 1.11.1.8). Catalysed by thyroid peroxidase: TPO.

Further reactions
3,4-Dihydroxyphenylacetaldehyde => 3,4-Dihydroxyphenylacetate. 3,4-Dihydroxyphenylacetaldehyde + NAD+ + H2O <=> 3,4-Dihydroxyphenylacetate + NADH + H+ (R03300, EC 1.2.1.5). Catalysed by aldehyde dehydrogenase (NAD(P)+): 120928832, 120938081.
3,4-Dihydroxyphenylacetate => Homovanillate. S-Adenosyl-L-methionine + 3,4-Dihydroxyphenylacetate <=> S-Adenosyl-L-homocysteine + Homovanillate (R03304, EC 2.1.1.6). Catalysed by catechol O-methyltransferase: 120914077, 120922165, 120932526, 120935893, 120935924, 120935934, 120935943.
3,4-Dihydroxyphenylacetaldehyde => 3,4-Dihydroxyphenylacetate. 3,4-Dihydroxyphenylacetaldehyde + NADP+ + H2O <=> 3,4-Dihydroxyphenylacetate + NADPH + H+ (R03302, EC 1.2.1.5). Catalysed by aldehyde dehydrogenase (NAD(P)+): 120928832, 120938081.
L-Dopachrome <=> 5,6-Dihydroxyindole-2-carboxylate (R03673, EC 5.3.3.12). Catalysed by dopachrome tautomerase: DCT (120926304).
5,6-Dihydroxyindole-2-carboxylate => 5,6-Indolequinone-2-carboxylic acid. 2 5,6-Dihydroxyindole-2-carboxylate + Oxygen <=> 2 5,6-Indolequinone-2-carboxylic acid + 2 H2O (R08965, EC 1.14.18.-). Catalysed by tyrosinase-related protein 1: 120918140.
5,6-Dihydroxyindole => Indole-5,6-quinone. 2 5,6-Dihydroxyindole + Oxygen <=> 2 Indole-5,6-quinone + 2 H2O (R04884, EC 1.14.18.1). Catalysed by tyrosinase: 120920386, 120920756, 120920840, 120921028, 120921029, 120928838, TYR, 120941784, 120941786.
L-Tyrosine => Tyramine. L-Tyrosine <=> Tyramine + CO2 (R00736, EC 4.1.1.28). Catalysed by aromatic-L-amino-acid/L-tryptophan decarboxylase: DDC.
Tyramine => 4-Hydroxyphenylacetaldehyde. Tyramine + H2O + Oxygen <=> 4-Hydroxyphenylacetaldehyde + Ammonia + Hydrogen peroxide (R02382, EC 1.4.3.21, 1.4.3.4). Catalysed by monoamine oxidase: 120927412, 120927414; primary-amine oxidase: AOC3 (120918310), 120919504.
4-Hydroxyphenylacetaldehyde <=> 4-Hydroxyphenylacetate. 4-Hydroxyphenylacetaldehyde + NAD+ + H2O <=> 4-Hydroxyphenylacetate + NADH + H+ (R02695, EC 1.2.1.5). Catalysed by aldehyde dehydrogenase (NAD(P)+): 120928832, 120938081.
3-Fumarylpyruvate => Pyruvate + Fumarate. 3-Fumarylpyruvate + H2O <=> Fumarate + Pyruvate (R01085, EC 3.7.1.5). Catalysed by acylpyruvate hydrolase: FAHD1 (120942615).
Gentisate aldehyde => 2,5-Dihydroxybenzoate. 2,5-Dihydroxybenzoate + Hydrogen peroxide <=> Gentisate aldehyde + Oxygen + H2O (R02657, EC 1.2.3.1). Catalysed by aldehyde oxidase: 120943718, 120943719, 120943720, 120943721.
4-Hydroxyphenylacetaldehyde <=> 4-Hydroxyphenylacetate. 4-Hydroxyphenylacetaldehyde + NADP+ + H2O <=> 4-Hydroxyphenylacetate + NADPH + H+ (R02697, EC 1.2.1.5). Catalysed by aldehyde dehydrogenase (NAD(P)+): 120928832, 120938081.
L-Tyrosine => Dopaquinone. 3,4-Dihydroxy-L-phenylalanine + L-Tyrosine + Oxygen <=> Dopaquinone + 3,4-Dihydroxy-L-phenylalanine + H2O (R02078, EC 1.14.18.1). Catalysed by tyrosinase: 120920386, 120920756, 120920840, 120921028, 120921029, 120928838, TYR, 120941784, 120941786.
3-(4-Hydroxyphenyl)pyruvate <=> 2-Hydroxy-3-(4-hydroxyphenyl)propenoate (R03342, EC 5.3.2.1). Catalysed by phenylpyruvate tautomerase: 120936628, 120936637.
Dopamine => 3,4-Dihydroxyphenylacetaldehyde. Dopamine + H2O + Oxygen <=> 3,4-Dihydroxyphenylacetaldehyde + Ammonia + Hydrogen peroxide (R04300, EC 1.4.3.21, 1.4.3.4). Catalysed by monoamine oxidase: 120927412, 120927414; primary-amine oxidase: AOC3, 120919504.
Dopamine => 3-Methoxytyramine. S-Adenosyl-L-methionine + Dopamine <=> S-Adenosyl-L-homocysteine + 3-Methoxytyramine (R04301, EC 2.1.1.6). Catalysed by catechol O-methyltransferase: 120914077, 120922165, 120932526, 120935893, 120935924, 120935934, 120935943.
3-Methoxytyramine => 3-Methoxy-4-hydroxyphenylacetaldehyde. 3-Methoxytyramine + H2O + Oxygen <=> 3-Methoxy-4-hydroxyphenylacetaldehyde + Hydrogen peroxide + Ammonia (R04890, EC 1.4.3.4). Catalysed by monoamine oxidase: 120927412, 120927414.
3-Methoxy-4-hydroxyphenylacetaldehyde => Homovanillate. 3-Methoxy-4-hydroxyphenylacetaldehyde + NAD+ + H2O <=> Homovanillate + NADH + H+ (R04888, EC 1.2.1.5). Catalysed by aldehyde dehydrogenase (NAD(P)+): 120928832, 120938081.
3-Methoxy-4-hydroxyphenylacetaldehyde => Homovanillate. 3-Methoxy-4-hydroxyphenylacetaldehyde + NADP+ + H2O <=> Homovanillate + NADPH + H+ (R04889, EC 1.2.1.5). Catalysed by aldehyde dehydrogenase (NAD(P)+): 120928832, 120938081.
L-Noradrenaline => 3,4-Dihydroxymandelaldehyde. L-Noradrenaline + H2O + Oxygen <=> 3,4-Dihydroxymandelaldehyde + Ammonia + Hydrogen peroxide (R02532, EC 1.4.3.4). Catalysed by monoamine oxidase: 120927412, 120927414.
3,4-Dihydroxymandelaldehyde <=> 3,4-Dihydroxymandelate. 3,4-Dihydroxymandelaldehyde + NAD+ + H2O <=> 3,4-Dihydroxymandelate + NADH + H+ (R04882, EC 1.2.1.5). Catalysed by aldehyde dehydrogenase (NAD(P)+): 120928832, 120938081.
3,4-Dihydroxymandelate <=> 3-Methoxy-4-hydroxymandelate. S-Adenosyl-L-methionine + 3,4-Dihydroxymandelate <=> S-Adenosyl-L-homocysteine + 3-Methoxy-4-hydroxymandelate (R04887, EC 2.1.1.6). Catalysed by catechol O-methyltransferase: 120914077, 120922165, 120932526, 120935893, 120935924, 120935934, 120935943.
3,4-Dihydroxymandelaldehyde <=> 3,4-Dihydroxymandelate. 3,4-Dihydroxymandelaldehyde + NADP+ + H2O <=> 3,4-Dihydroxymandelate + NADPH + H+ (R04883, EC 1.2.1.5). Catalysed by aldehyde dehydrogenase (NAD(P)+): 120928832, 120938081.
L-Noradrenaline => L-Normetanephrine. S-Adenosyl-L-methionine + L-Noradrenaline <=> S-Adenosyl-L-homocysteine + L-Normetanephrine (R02534, EC 2.1.1.6). Catalysed by catechol O-methyltransferase: 120914077, 120922165, 120932526, 120935893, 120935924, 120935934, 120935943.
L-Normetanephrine => 3-Methoxy-4-hydroxyphenylglycolaldehyde. L-Normetanephrine + H2O + Oxygen <=> 3-Methoxy-4-hydroxyphenylglycolaldehyde + Ammonia + Hydrogen peroxide (R04893, EC 1.4.3.4). Catalysed by monoamine oxidase: 120927412, 120927414.
3-Methoxy-4-hydroxyphenylglycolaldehyde => 3-Methoxy-4-hydroxymandelate. 3-Methoxy-4-hydroxyphenylglycolaldehyde + NAD+ + H2O <=> 3-Methoxy-4-hydroxymandelate + NADH + H+ (R04891, EC 1.2.1.5). Catalysed by aldehyde dehydrogenase (NAD(P)+): 120928832, 120938081.
3-Methoxy-4-hydroxyphenylglycolaldehyde => 3-Methoxy-4-hydroxymandelate. 3-Methoxy-4-hydroxyphenylglycolaldehyde + NADP+ + H2O <=> 3-Methoxy-4-hydroxymandelate + NADPH + H+ (R04892, EC 1.2.1.5). Catalysed by aldehyde dehydrogenase (NAD(P)+): 120928832, 120938081.
L-Adrenaline => 3,4-Dihydroxymandelaldehyde. L-Adrenaline + H2O + Oxygen <=> 3,4-Dihydroxymandelaldehyde + Methylamine + Hydrogen peroxide (R02919, EC 1.4.3.4). Catalysed by monoamine oxidase: 120927412, 120927414.
L-Adrenaline => L-Metanephrine. S-Adenosyl-L-methionine + L-Adrenaline <=> S-Adenosyl-L-homocysteine + L-Metanephrine (R02920, EC 2.1.1.6). Catalysed by catechol O-methyltransferase: 120914077, 120922165, 120932526, 120935893, 120935924, 120935934, 120935943.
L-Metanephrine => 3-Methoxy-4-hydroxyphenylglycolaldehyde. L-Metanephrine + H2O + Oxygen <=> 3-Methoxy-4-hydroxyphenylglycolaldehyde + Hydrogen peroxide + Methylamine (R04894, EC 1.4.3.4). Catalysed by monoamine oxidase: 120927412, 120927414.
3,4-Dihydroxyphenylethyleneglycol <=> 3,4-Dihydroxymandelaldehyde. 3,4-Dihydroxyphenylethyleneglycol + NAD+ <=> 3,4-Dihydroxymandelaldehyde + NADH + H+ (R04880, EC 1.1.1.1). Catalysed by S-(hydroxymethyl)glutathione dehydrogenase / alcohol dehydrogenase: 120917134; alcohol dehydrogenase 1/7: 120917157, 120917164, 120917170, 120917179, 120917188; alcohol dehydrogenase 4: 120917148.
3,4-Dihydroxyphenylethyleneglycol => 3-Methoxy-4-hydroxyphenylethyleneglycol. S-Adenosyl-L-methionine + 3,4-Dihydroxyphenylethyleneglycol <=> S-Adenosyl-L-homocysteine + 3-Methoxy-4-hydroxyphenylethyleneglycol (R04881, EC 2.1.1.6). Catalysed by catechol O-methyltransferase: 120914077, 120922165, 120932526, 120935893, 120935924, 120935934, 120935943.

Name of this pathway: Tyrosine metabolism - Rana temporaria (common frog)
KEGG pathway rtem00350
Class: Metabolism > Amino acid metabolism

Modules complete in this genome
Thyroid hormone biosynthesis, tyrosine => triiodothyronine/thyroxine (M00043)
Catecholamine biosynthesis, tyrosine => dopamine => noradrenaline => adrenaline (M00042)
Tyrosine degradation, tyrosine => homogentisate (M00044)
